One subsystem of 7962 (GEMsforTrophicLevels), a genome-scale metabolic model of Cyprinus carpio: 4 reactions and 2 genes.

1. Protoporphyrinogen Oxidase, Mitochondrial, EC 1.3.3.4
   3 O2 + 2 protoporphyrinogen IX -> 6 H2O + 2 protoporphyrin  (mitochondria)
   Genes: ppox
   Evidence: PMID 8771201

2. Ferrochelatase, Mitochondrial, EC 4.99.1.1
   Fe2+ + protoporphyrin -> 2 H+ + heme  (mitochondria)
   Genes: ENSCCRG00000019277
   Evidence: PMID 7983009

3. Protoporphyrinogen Oxidase (Aerobic)
   1.5 O2 + protoporphyrinogen IX -> 3 H2O + protoporphyrin  (cytosol)
   Evidence: PMID 21749716

4. Ferrochelatase, Cytosol
   Fe2+ + protoporphyrin -> 2 H+ + heme  (cytosol)
   Evidence: PMID 21749716

Subsystem: Heme synthesis